# Ubiquinone and other terpenoid-quinone biosynthesis - Pantherophis guttatus (corn snake)
KEGG pathway pgut00130
Organism: Pantherophis guttatus (corn snake) (Eukaryotes > Animals > Reptiles > Squamata)
Derived from the reference map by orthology, which does not show that the pathway is active here.
Class: Metabolism > Metabolism of cofactors and vitamins

Ubiquinone (UQ), also called coenzyme Q, and plastoquinone (PQ) are electron carriers in oxidative phosphorylation and photosynthesis, respectively. The quinoid nucleus of ubiquinone is derived from the shikimate pathway; 4-hydroxybenzoate is directly formed from chorismate in bacteria, while it can be formed from either chorismate or tyrosine in yeast. The following biosynthesis of terpenoid moiety involves reactions of prenylation, decarboxylation, and three hydroxylations alternating with three methylations. The order of these reactions are somewhat different between bacteria and yeast. Phylloquinone (vitamin K1), menaquinone (vitamin K2), and tocopherol (vitamin E) are fat-soluble vitamins. Phylloquinone is a compound present in all photosynthetic plants serving as a cofactor for photosystem I-mediated electron transport. Menaquinone is an obligatory component of the electron-transfer pathway in bacteria.

Ubiquinone biosynthesis, eukaryotes, 4-hydroxybenzoate + polyprenyl-PP => ubiquinone (module M00128, partly present):
1) 4-Hydroxybenzoate + all-trans-Polyprenyl diphosphate => 4-Hydroxy-3-polyprenylbenzoate. all-trans-Polyprenyl diphosphate + 4-Hydroxybenzoate <=> 4-Hydroxy-3-polyprenylbenzoate + Diphosphate (R05000, EC 2.5.1.39). Catalysed by 4-hydroxybenzoate polyprenyltransferase: COQ2 (117673664).
2) 4-Hydroxy-3-polyprenylbenzoate => 3,4-Dihydroxy-5-polyprenylbenzoate. 4-Hydroxy-3-polyprenylbenzoate + 2 Reduced [2Fe-2S] ferredoxin + Oxygen + 2 H+ <=> 3,4-Dihydroxy-5-polyprenylbenzoate + 2 Oxidized [2Fe-2S] ferredoxin + H2O (R08770, EC 1.14.15.45). Catalysed by 4-hydroxy-3-polyprenylbenzoate 5-hydroxylase / 2-methoxy-6-polyprenylphenol 4-hydroxylase: COQ6 (117665810).
3) 3,4-Dihydroxy-5-polyprenylbenzoate => 3-Methoxy-4-hydroxy-5-polyprenylbenzoate. 3,4-Dihydroxy-5-polyprenylbenzoate + S-Adenosyl-L-methionine <=> 3-Methoxy-4-hydroxy-5-polyprenylbenzoate + S-Adenosyl-L-homocysteine (R08771, EC 2.1.1.114). Catalysed by polyprenyldihydroxybenzoate methyltransferase / 3-demethylubiquinol 3-O-methyltransferase: COQ3 (117660793).
4) 3-Methoxy-4-hydroxy-5-polyprenylbenzoate => 2-Polyprenyl-6-methoxyphenol. Reaction R08772. No gene is listed for this step.
5) 2-Polyprenyl-6-methoxyphenol => 2-Methoxy-6-all-trans-polyprenyl-1,4-benzoquinol. 2-Polyprenyl-6-methoxyphenol + 2 Reduced [2Fe-2S] ferredoxin + Oxygen + 2 H+ <=> 2-Methoxy-6-all-trans-polyprenyl-1,4-benzoquinol + 2 Oxidized [2Fe-2S] ferredoxin + H2O (R13426, EC 1.14.15.46). Catalysed by 4-hydroxy-3-polyprenylbenzoate 5-hydroxylase / 2-methoxy-6-polyprenylphenol 4-hydroxylase: COQ6.
6) 2-Methoxy-6-all-trans-polyprenyl-1,4-benzoquinol => 5-Methoxy-2-methyl-3-(all-trans-polyprenyl)benzene-1,4-diol. S-Adenosyl-L-methionine + 2-Methoxy-6-all-trans-polyprenyl-1,4-benzoquinol <=> S-Adenosyl-L-homocysteine + 5-Methoxy-2-methyl-3-(all-trans-polyprenyl)benzene-1,4-diol (R09737, EC 2.1.1.201). Catalysed by 2-methoxy-6-polyprenyl-1,4-benzoquinol methylase: COQ5 (117677906).
7) 5-Methoxy-2-methyl-3-(all-trans-polyprenyl)benzene-1,4-diol <=> 2-Polyprenyl-3-methyl-6-methoxy-1,4-benzoquinone. Reaction R13456. No gene is listed for this step.
8) 2-Polyprenyl-3-methyl-6-methoxy-1,4-benzoquinone => 2-Polyprenyl-3-methyl-5-hydroxy-6-methoxy-1,4-benzoquinone. 2-Polyprenyl-3-methyl-6-methoxy-1,4-benzoquinone + NADH + Oxygen <=> 2-Polyprenyl-3-methyl-5-hydroxy-6-methoxy-1,4-benzoquinone + NAD+ + H2O (R13408, EC 1.14.13.253). Catalysed by 3-demethoxyubiquinone 3-hydroxylase (NADH): COQ7 (117670800).
9) 2-Polyprenyl-3-methyl-5-hydroxy-6-methoxy-1,4-benzoquinone <=> Ubiquinone. 2-Polyprenyl-3-methyl-5-hydroxy-6-methoxy-1,4-benzoquinone + S-Adenosyl-L-methionine <=> Ubiquinone + S-Adenosyl-L-homocysteine (R08781, EC 2.1.1.64). Catalysed by polyprenyldihydroxybenzoate methyltransferase / 3-demethylubiquinol 3-O-methyltransferase: COQ3.

Further reactions:
- 5-Methoxy-2-methyl-3-(all-trans-polyprenyl)benzene-1,4-diol => 3-Demethylubiquinol. 5-Methoxy-2-methyl-3-(all-trans-polyprenyl)benzene-1,4-diol + Reduced acceptor + Oxygen <=> 3-Demethylubiquinol + Acceptor + H2O (R12067, EC 1.14.99.60). Catalysed by 3-demethoxyubiquinol 3-hydroxylase: COQ7.
- Phylloquinol => Vitamin K1 epoxide. Gla protein + Vitamin K1 epoxide + H2O <=> Gla protein precursor + Phylloquinol + CO2 + Oxygen (R05144, EC 4.1.1.90). Catalysed by vitamin K-dependent gamma-carboxylase: GGCX (117673367).
- Vitamin K1 epoxide => Phylloquinone. Phylloquinone + Oxidized dithiothreitol + H2O <=> Vitamin K1 epoxide + Dithiothreitol (R03511, EC 1.17.4.4). Catalysed by vitamin-K-epoxide reductase (warfarin-sensitive): VKORC1 (117666827), VKORC1L1 (117667535).
- Phylloquinone => Phylloquinol. Phylloquinone + NADH + H+ <=> Phylloquinol + NAD+ (R03816, EC 1.6.5.2). Catalysed by NAD(P)H dehydrogenase (quinone): NQO1 (117671069).
- Links 2-Polyprenyl-3-methyl-6-methoxy-1,4-benzoquinone and 2-Polyprenyl-3-methyl-5-hydroxy-6-methoxy-1,4-benzoquinone. 2-Polyprenyl-3-methyl-6-methoxy-1,4-benzoquinone + Reduced acceptor + Oxygen <=> 2-Polyprenyl-3-methyl-5-hydroxy-6-methoxy-1,4-benzoquinone + Acceptor + H2O (R08775, EC 1.14.13.-). Catalysed by 3-demethoxyubiquinol 3-hydroxylase: COQ7.
- Menaquinol => 2,3-Epoxymenaquinone. 2,3-Epoxymenaquinone + Gla protein + H2O <=> Menaquinol + Gla protein precursor + CO2 + Oxygen (R09991, EC 4.1.1.90). Catalysed by vitamin K-dependent gamma-carboxylase: GGCX.
- 2,3-Epoxymenaquinone => Menaquinone. 2,3-Epoxymenaquinone + Dithiothreitol <=> Menaquinone + Oxidized dithiothreitol + H2O (R09992, EC 1.17.4.4). Catalysed by vitamin-K-epoxide reductase (warfarin-sensitive): VKORC1, VKORC1L1.
- Menaquinone => Menaquinol. Menaquinone + H+ + NADH <=> Menaquinol + NAD+ (R02964, EC 1.6.5.2). Catalysed by NAD(P)H dehydrogenase (quinone): NQO1.
- L-Tyrosine => 3-(4-Hydroxyphenyl)pyruvate. L-Tyrosine + 2-Oxoglutarate <=> 3-(4-Hydroxyphenyl)pyruvate + L-Glutamate (R00734, EC 2.6.1.5). Catalysed by tyrosine aminotransferase: TAT (117671083).
- 3-(4-Hydroxyphenyl)pyruvate => Homogentisate. 3-(4-Hydroxyphenyl)pyruvate + Oxygen <=> Homogentisate + CO2 (R02521, EC 1.13.11.27). Catalysed by 4-hydroxyphenylpyruvate dioxygenase: HPD (117672221).
- 2-Hexaprenyl-3-methyl-5-hydroxy-6-methoxy-1,4-benzoquinone => Ubiquinone. 2-Hexaprenyl-3-methyl-5-hydroxy-6-methoxy-1,4-benzoquinone + S-Adenosyl-L-methionine <=> Ubiquinone-6 + S-Adenosyl-L-homocysteine (R02175, EC 2.1.1.64). Catalysed by polyprenyldihydroxybenzoate methyltransferase / 3-demethylubiquinol 3-O-methyltransferase: COQ3.
- S-Adenosyl-L-methionine + 3-Demethylubiquinone-9 <=> S-Adenosyl-L-homocysteine + Ubiquinone-9 (R07235, EC 2.1.1.64). Catalysed by polyprenyldihydroxybenzoate methyltransferase / 3-demethylubiquinol 3-O-methyltransferase: COQ3.
- 2-Polyprenyl-6-methoxyphenol + Oxygen <=> 2-Polyprenyl-6-methoxy-1,4-benzoquinone + H2O (R08773, EC 1.14.13.-). Catalysed by 4-hydroxy-3-polyprenylbenzoate 5-hydroxylase / 2-methoxy-6-polyprenylphenol 4-hydroxylase: COQ6.
- 2-Polyprenyl-6-methoxy-1,4-benzoquinone + S-Adenosyl-L-methionine <=> 2-Polyprenyl-3-methyl-6-methoxy-1,4-benzoquinone + S-Adenosyl-L-homocysteine (R08774). Catalysed by 2-methoxy-6-polyprenyl-1,4-benzoquinol methylase: COQ5.
